Organism: Aspergillus oryzae RIB40. Proteins placed by automatic annotation (unreviewed entries).

Sub-pathway: CDP-diacylglycerol from sn-glycerol 3-phosphate
Step 3 of 3: phosphatidate cytidylyltransferase (EC 2.7.7.41). Genes: AO090012000953 (Q2UBL2)
  a 1,2-diacyl-sn-glycero-3-phosphate + CTP + H(+) = a CDP-1,2-diacyl-sn-glycerol + diphosphate [RHEA:16229]

Not placed at a step:
Other members. Genes: AO090012000771 (Q2UC25), AO090012000452 (Q2UCT6)

Pathway: CDP-diacylglycerol biosynthesis (phospholipid metabolism) in Aspergillus oryzae RIB40.
